One subsystem of AGORA2 Haemophilus influenzae 477, a genome-scale metabolic model of Haemophilus influenzae 477, version 2.01: 12 reactions and 7 genes.
Reactions are grouped by the subsystem they have in other AGORA2 strains.

reaction | equation | compartment | EC | gene rule | PMID
Cytosine Deaminase | cytosine + Water + proton => Ammonium + uracil | cytoplasm | 3.5.4.1 | Haemophilus_influenzae_477__.RAST.CDS.878 | -
Pyrimidine-Nucleoside Phosphorylase (Uracil) | hydrogenphosphate + Uridine <=> alpha-D-Ribose 1-phosphate + uracil | cytoplasm | 2.4.2.2, 2.4.2.3 | Haemophilus_influenzae_477__.RAST.CDS.1304 | -
DUTP Diphosphatase | dUTP + Water => dUMP + proton + Diphosphate | cytoplasm | 3.6.1.-, 3.6.1.23, 3.6.1.9 | Haemophilus_influenzae_477__.RAST.CDS.767 | -
5-Nucleotidase (dUMP) | dUMP + Water => Deoxyuridine + hydrogenphosphate | cytoplasm | 3.1.3.5, 3.1.3.89 | Haemophilus_influenzae_477__.RAST.CDS.1225 or Haemophilus_influenzae_477__.RAST.CDS.1776 | -
5-Methylcytosine aminohydrolase | 5-Methylcytosine + Water + proton => Ammonium + Thymine | cytoplasm | 3.5.4.1 | Haemophilus_influenzae_477__.RAST.CDS.878 | -
5-Nucleotidase (dCMP) | dCMP + Water => Deoxycytidine + hydrogenphosphate | cytoplasm | 3.1.3.5, 3.1.3.89 | Haemophilus_influenzae_477__.RAST.CDS.1225 | -
Deoxycytidine Deaminase | Deoxycytidine + Water + proton => Deoxyuridine + Ammonium | cytoplasm | 3.5.4.5 | Haemophilus_influenzae_477__.RAST.CDS.325 | -
5-Nucleotidase (CMP) | CMP + Water => Cytidine + hydrogenphosphate | cytoplasm | 3.1.3.5, 3.1.3.91 | Haemophilus_influenzae_477__.RAST.CDS.1225 | -
Cytidine Deaminase | Cytidine + Water + proton => Ammonium + Uridine | cytoplasm | 3.5.4.5 | Haemophilus_influenzae_477__.RAST.CDS.325 | -
5-Nucleotidase (dTMP) | dTMP + Water => hydrogenphosphate + Thymidine | cytoplasm | 3.1.3.35, 3.1.3.5, 3.1.3.89 | Haemophilus_influenzae_477__.RAST.CDS.1225 | -
P1,P4-Bis(5-nucleosyl)-tetraphosphate nucleotidohydrolase | Water + P1,P4-Bis(5-uridyl) tetraphosphate; UppppU <=> 2 proton + UMP + UTP | cytoplasm | 3.6.1.17 | Haemophilus_influenzae_477__.RAST.CDS.760 | -
5-Nucleotidase (UMP) | Water + UMP => hydrogenphosphate + Uridine | cytoplasm | 3.1.3.5 | Haemophilus_influenzae_477__.RAST.CDS.1225 | -

Genes: Haemophilus_influenzae_477__.RAST.CDS.878, Haemophilus_influenzae_477__.RAST.CDS.325, Haemophilus_influenzae_477__.RAST.CDS.767, Haemophilus_influenzae_477__.RAST.CDS.1225, Haemophilus_influenzae_477__.RAST.CDS.1776, Haemophilus_influenzae_477__.RAST.CDS.1304, Haemophilus_influenzae_477__.RAST.CDS.760

Subsystem: Pyrimidine catabolism